One subsystem of phaeogem Halopteris paniculata, a genome-scale metabolic model of Halopteris paniculata: 3 reactions and 5 genes.

reaction | equation | compartment | EC | gene rule | PMID
CTP:choline-phosphate cytidylyltransferase | CTP + phosphocholine + H+ → CDP-choline + diphosphate | cytosol | - | (H_paniculata_contig740_15375_1) or (H_paniculata_contig394_10242_1) | -
diacylglycerol cholinephosphotransferase | a 1,2-diacyl-sn-glycerol + CDP-choline ⇌ a phosphatidylcholine + CMP + H+ | cytosol | - | (H_paniculata_contig73263_15295_1) or (H_paniculata_contig9179_16986_1) | -
N-acylphosphatidylethanolamine-specific phospholipase D | a phosphatidylcholine + H2O → a phosphatidate + choline + H+ | cytosol | - | H_paniculata_contig83_16320_1 | -

Subsystem: choline biosynthesis III